Gut microbiome atlas model msp_1209: Glycolysis / Gluconeogenesis
Organism: unclassified Alistipes (metagenomic species pangenome msp_1209)
13 reactions.
The model file names no subsystems; reactions are grouped by the subsystem or pathway that their identifiers have in BiGG, VMH, KEGG or MetaCyc, so a group may be only a fragment of its pathway.

1. ATP:oxaloacetate carboxy-lyase (transphosphorylating), EC 4.1.1.49
   ATP + Oxaloacetate + H+ => ADP + CO2 + Phosphoenolpyruvate  (cytosol)

2. Acetaldehyde:NAD+ oxidoreductase, EC 1.2.1.3, 1.2.1.5
   H2O + NAD + Acetaldehyde => NADH + Acetate + 2 H+  (cytosol)

3. Acetate:CoA ligase (AMP-forming), EC 6.2.1.1
   ATP + CoA + Acetate + H+ => PPi + AMP + Acetyl-CoA  (cytosol)

4. acetyl-CoA:enzyme N6-(dihydrolipoyl)lysine S-acetyltransferase, EC 2.3.1.12
   Acetyl-CoA + Dihydrolipoamide <=> CoA + S-Acetyldihydrolipoamide  (cytosol)

5. Acetaldehyde:NADP+ oxidoreductase, EC 1.2.1.3, 1.2.1.5, 1.2.1.4
   H2O + NADP + Acetaldehyde => NADPH + Acetate + 2 H+  (cytosol)

6. alpha-D-Glucose 1-phosphate 1,6-phosphomutase, EC 5.4.2.2, 5.4.2.5
   Glucose-1-phosphate <=> D-glucose-6-phosphate  (cytosol)

7. alpha-D-Glucose 6-phosphate ketol-isomerase, EC 5.1.3.15, 5.3.1.9
   D-glucose-6-phosphate <=> beta-D-Glucose 6-phosphate  (cytosol)

8. beta-D-Glucose 6-phosphate ketol-isomerase, EC 5.3.1.9
   beta-D-Glucose 6-phosphate <=> D-fructose-6-phosphate  (cytosol)

9. D-Glyceraldehyde-3-phosphate ketol-isomerase, EC 5.3.1.1
   Glyceraldehyde3-phosphate <=> Glycerone-phosphate  (cytosol)

10. D-Glyceraldehyde-3-phosphate:NAD+ oxidoreductase(phosphorylating), EC 1.2.1.12, 1.2.1.13, 1.2.1.59
   NAD + Phosphate + Glyceraldehyde3-phosphate <=> NADH + 1,3-Bisphospho-D-glycerate  (cytosol)

11. alpha-D-Glucose 1-epimerase, EC 5.1.3.3
   D-Glucose <=> beta-D-Glucose  (cytosol)

12. ATP:D-glucose 6-phosphotransferase, EC 2.7.1.1, 2.7.1.2
   ATP + beta-D-Glucose => ADP + beta-D-Glucose 6-phosphate  (cytosol)

13. pyruvate:ferredoxin 2-oxidoreductase (CoA-acetylating), EC 1.2.7.1
   CoA + Pyruvate + 2 Oxidizedferredoxin => CO2 + Acetyl-CoA + 2 H+ + 2 Reducedferredoxin  (cytosol)